Pyridoxine 5'-phosphate biosynthesis in Orrella marina

Class: Cofactor biosynthesis. Proteins placed by automatic annotation (unreviewed entries).

Sub-pathway: pyridoxine 5'-phosphate from D-erythrose 4-phosphate
Step 3 of 5: phosphoserine transaminase (EC 2.6.1.52). Genes: serC (DBV39_10365, A0A2R4XJR3)
  O-phospho-L-serine + 2-oxoglutarate = 3-phosphooxypyruvate + L-glutamate [RHEA:14329]
  4-(phosphooxy)-L-threonine + 2-oxoglutarate = (R)-3-hydroxy-2-oxo-4-phosphooxybutanoate + L-glutamate [RHEA:16573]
Step 5 of 5: pyridoxine 5'-phosphate synthase (EC 2.6.99.2). Genes: pdxJ (DBV39_07355, A0A2R4XIJ9)
  3-amino-2-oxopropyl phosphate + 1-deoxy-D-xylulose 5-phosphate = pyridoxine 5'-phosphate + phosphate + 2 H2O + H(+) [RHEA:15265]
